Organism: Rattus norvegicus (translated from human by orthology)
Evidence: text mining, prediction, high-throughput screens or automatic expansion of pathway diagrams; not curated as such by hand

Text-mined or predicted regulation:
- Src (Proto-oncogene tyrosine-protein kinase Src) acts on [this gene product] [BEL-Large-Corpus; PMID 15546919]
- Transcription factors without a cited paper, each regulates transcription of [this gene product]: A0A0G2K331, A0A8I6AE94, A0A8I6GBK7, Nfe2l2, Pax6, Zfp1007l1, Zfp273l-ps1 [ReMap, DoRothEA confidence D]; A0A8I5ZMQ8, A6IHU9, Egr1, Esr1, Fos, Foxa1, Foxp1, Gata3, Spi1, Tfap2c [PAZAR, DoRothEA confidence D]; Ets1, Gata2 [ARACNe-GTEx, PAZAR, DoRothEA confidence D]

Target: Arap3
Identifier: A0A0G2JVX3